C4 photosynthetic carbon assimilation cycle, PEPCK type in Ectocarpus fasciculatus
Subsystem of 16bestgem Ectocarpus fasciculatus MALE, a genome-scale metabolic model of Ectocarpus fasciculatus. It holds 10 reactions and 30 genes.

reaction | equation | compartment | EC | gene rule | PMID
L-Alanine:2-oxoglutarate aminotransferase | 2-oxoglutarate + L-alanine <=> L-glutamate + pyruvate | cytosol | - | (E_fasciculatus_M_contig90_18587_1) or (E_fasciculatus_M_contig80_17772_1) or (E_fasciculatus_M_contig90_18587_1 and E_fasciculatus_M_contig80_17772_1) or (E_fasciculatus_M_contig40_12484_1 and E_fasciculatus_M_contig106_1094_1) | -
L-Aspartate:2-oxoglutarate aminotransferase | L-aspartate + 2-oxoglutarate <=> oxaloacetate + L-glutamate | cytosol | - | (E_fasciculatus_M_contig90_18581_1) or (E_fasciculatus_M_contig34_11072_1) or (E_fasciculatus_M_contig7_16598_1) or (E_fasciculatus_M_contig100_745_1) or (E_fasciculatus_M_contig293_9687_1) or (E_fasciculatus_M_contig126_2416_1) | -
L-Aspartate:2-oxoglutarate aminotransferase | 2-oxoglutarate + L-aspartate <=> oxaloacetate + L-glutamate | cytosol | - | (E_fasciculatus_M_contig90_18581_1) or (E_fasciculatus_M_contig34_11072_1) or (E_fasciculatus_M_contig7_16598_1) or (E_fasciculatus_M_contig100_745_1) | -
L-Alanine:2-oxoglutarate aminotransferase | L-alanine + 2-oxoglutarate <=> L-glutamate + pyruvate | cytosol | - | (E_fasciculatus_M_contig90_18587_1) or (E_fasciculatus_M_contig80_17772_1) or (E_fasciculatus_M_contig90_18587_1 and E_fasciculatus_M_contig80_17772_1) or (E_fasciculatus_M_contig40_12484_1 and E_fasciculatus_M_contig106_1094_1) | -
ATP:pyruvate,orthophosphate phosphotransferase | pyruvate + phosphate + ATP <=> H+ + phosphoenolpyruvate + AMP + diphosphate | cytosol | - | (E_fasciculatus_M_contig30_10126_1 and E_fasciculatus_M_contig271_9085_1) or (E_fasciculatus_M_contig271_9085_1) or (E_fasciculatus_M_contig30_10126_1) | -
phosphoenolpyruvate carboxylase | phosphoenolpyruvate + hydrogencarbonate => phosphate + oxaloacetate | cytosol | - | (E_fasciculatus_M_contig67_16245_1) or (E_fasciculatus_M_contig197_6187_1) | -
malate dehydrogenase (NADP+) | (S)-malate + NADP+ <=> H+ + NADPH + oxaloacetate | cytosol | - | E_fasciculatus_M_contig296_9740_1 | -
ATP:oxaloacetate carboxy-lyase (transphosphorylating) | oxaloacetate + ATP <=> CO2 + phosphoenolpyruvate + ADP | cytosol | - | E_fasciculatus_M_contig140_3433_1 | -
(S)-Malate:NADP+ oxidoreductase(oxaloacetate-decarboxylating) | (S)-malate + NADP+ => pyruvate + CO2 + NADPH | cytosol | - | (E_fasciculatus_M_contig16_4415_1) or (E_fasciculatus_M_contig139_3176_1) or (E_fasciculatus_M_contig32_10717_1) or (E_fasciculatus_M_contig139_3177_1 and E_fasciculatus_M_contig139_3176_1) or (E_fasciculatus_M_contig82_17931_1) or (E_fasciculatus_M_contig48_13753_1) or (E_fasciculatus_M_contig32_10716_1) or (E_fasciculatus_M_contig139_3177_1) or (E_fasciculatus_M_contig139_3178_1) | -
Carbonic acid hydro-lyase | hydrogencarbonate + H+ <=> CO2 + H2O | cytosol | - | (E_fasciculatus_M_contig23_7759_1) or (E_fasciculatus_M_contig14_3384_1 and E_fasciculatus_M_contig54_14591_1) or (E_fasciculatus_M_contig111_1520_1) or (E_fasciculatus_M_contig38_11753_1) or (E_fasciculatus_M_contig54_14591_1) or (E_fasciculatus_M_contig14_3384_1) or (E_fasciculatus_M_contig299_9801_1) | -

Genes: E_fasciculatus_M_contig90_18587_1, E_fasciculatus_M_contig80_17772_1, E_fasciculatus_M_contig40_12484_1, E_fasciculatus_M_contig106_1094_1, E_fasciculatus_M_contig90_18581_1, E_fasciculatus_M_contig34_11072_1, E_fasciculatus_M_contig7_16598_1, E_fasciculatus_M_contig100_745_1, E_fasciculatus_M_contig293_9687_1, E_fasciculatus_M_contig126_2416_1, E_fasciculatus_M_contig296_9740_1, E_fasciculatus_M_contig16_4415_1, E_fasciculatus_M_contig139_3176_1, E_fasciculatus_M_contig32_10717_1, E_fasciculatus_M_contig139_3177_1, E_fasciculatus_M_contig82_17931_1, E_fasciculatus_M_contig48_13753_1, E_fasciculatus_M_contig32_10716_1, E_fasciculatus_M_contig139_3178_1, E_fasciculatus_M_contig67_16245_1, E_fasciculatus_M_contig197_6187_1, E_fasciculatus_M_contig140_3433_1, E_fasciculatus_M_contig30_10126_1, E_fasciculatus_M_contig271_9085_1, E_fasciculatus_M_contig23_7759_1, E_fasciculatus_M_contig14_3384_1, E_fasciculatus_M_contig54_14591_1, E_fasciculatus_M_contig111_1520_1, E_fasciculatus_M_contig38_11753_1, E_fasciculatus_M_contig299_9801_1